Pathway: Aminoacyl-tRNA biosynthesis - Pseudomonas cimarronensis MAC6
KEGG pathway pcim00970
Organism: Pseudomonas cimarronensis MAC6 (Prokaryotes > Bacteria > other Gammaproteobacteria > Pseudomonadales)
Genes are placed on KEGG's reference pathway by orthology. The organism may not use every step.
Only part of this genome's gene assignments is listed here.
Class: Genetic Information Processing > Translation

## Reactions
L-Tyrosine => L-Tyrosyl-tRNA(Tyr). ATP + L-Tyrosine + tRNA(Tyr) <=> AMP + Diphosphate + L-Tyrosyl-tRNA(Tyr) (R02918, EC 6.1.1.1). Catalysed by tyrosyl-tRNA synthetase: tyrS (ACOCLD_00055).
L-Asparaginyl-tRNA(Asn) => L-Aspartyl-tRNA(Asn). L-Asparaginyl-tRNA(Asn) + L-Glutamate + Orthophosphate + ADP <=> L-Aspartyl-tRNA(Asn) + L-Glutamine + ATP + H2O (R04212, EC 6.3.5.6). Catalysed by aspartyl-tRNA(Asn)/glutamyl-tRNA(Gln) amidotransferase subunit B: gatB (ACOCLD_18825).
Glutaminyl-tRNA => L-Glutamyl-tRNA(Gln). Glutaminyl-tRNA + L-Glutamate + Orthophosphate + ADP <=> L-Glutamyl-tRNA(Gln) + L-Glutamine + ATP + H2O (R03905, EC 6.3.5.7). Catalysed by aspartyl-tRNA(Asn)/glutamyl-tRNA(Gln) amidotransferase subunit B: gatB.
Glycine => Glycyl-tRNA(Gly). ATP + Glycine + tRNA(Gly) <=> AMP + Diphosphate + Glycyl-tRNA(Gly) (R03654, EC 6.1.1.14). Catalysed by glycyl-tRNA synthetase alpha chain: glyQ (ACOCLD_02845).
L-Lysine => L-Lysyl-tRNA. ATP + L-Lysine + tRNA(Lys) <=> AMP + Diphosphate + L-Lysyl-tRNA (R03658, EC 6.1.1.6). Catalysed by lysyl-tRNA synthetase, class II: lysS (ACOCLD_08065).
L-Methionyl-tRNA + 10-Formyltetrahydrofolate <=> Tetrahydrofolate + N-Formylmethionyl-tRNA (R03940, EC 2.1.2.9). Catalysed by methionyl-tRNA formyltransferase: fmt (ACOCLD_02810).
L-Proline => L-Prolyl-tRNA(Pro). ATP + L-Proline + tRNA(Pro) <=> AMP + Diphosphate + L-Prolyl-tRNA(Pro) (R03661, EC 6.1.1.15). Catalysed by prolyl-tRNA synthetase: ACOCLD_14715.
L-Serine => L-Seryl-tRNA(Ser). ATP + L-Serine + tRNA(Ser) <=> AMP + Diphosphate + L-Seryl-tRNA(Ser) (R03662, EC 6.1.1.11). Catalysed by seryl-tRNA synthetase: serS (ACOCLD_12960).
L-Glutamate => L-Glutamyl-tRNA(Glu). tRNA(Glu) + L-Glutamate + ATP <=> L-Glutamyl-tRNA(Glu) + Diphosphate + AMP (R05578, EC 6.1.1.17). Catalysed by glutamyl-tRNA synthetase: gltX (ACOCLD_15595).
L-Serine => L-Seryl-tRNA(Sec). ATP + L-Serine + tRNA(Sec) <=> AMP + Diphosphate + L-Seryl-tRNA(Sec) (R08218, EC 6.1.1.11). Catalysed by seryl-tRNA synthetase: serS.
